EMBL GEMs Tepidiphilus thermophilus JCM 19170: Citric Acid Cycle
Organism: Tepidiphilus thermophilus JCM 19170
10 reactions and 15 genes.
The model file names no subsystems; reactions are grouped by the subsystem or pathway that their identifiers have in BiGG, VMH, KEGG or MetaCyc, so a group may be only a fragment of its pathway.

1. Oxoglutarate dehydrogenase (dihydrolipoamide S-succinyltransferase), EC 2.3.1.61
   CoA + S Succinyldihydrolipoamide => Succinyl-CoA + Dihydrolipoamide  (cytosol)
   Genes: WP_055423665.1 or WP_088178279.1

2. Succinyl-CoA synthetase (ADP-forming), EC 6.2.1.5
   ATP + CoA + Succinate <=> ADP + Phosphate + Succinyl-CoA  (cytosol)
   Genes: WP_055422568.1 and WP_055422569.1

3. Fumarase, EC 4.2.1.2
   Fumarate + H2O <=> L-Malate  (cytosol)
   Genes: WP_055423365.1 or WP_055424298.1

4. Malate dehydrogenase, EC 1.1.1.37
   L-Malate + NAD+ <=> H+ + NADH + Oxaloacetate  (cytosol)
   Genes: WP_055423657.1 or WP_082438370.1

5. Citrate synthase, EC 2.3.3.3
   Acetyl-CoA + H2O + Oxaloacetate => Citrate + CoA + H+  (cytosol)
   Genes: WP_055423663.1

6. Aconitase, EC 4.2.1.3
   Citrate <=> Isocitrate  (cytosol)
   Genes: WP_055422713.1 or WP_055422741.1

7. Aconitase (half-reaction B, Isocitrate hydro-lyase), EC 4.2.1.3
   Cis-Aconitate + H2O <=> Isocitrate  (cytosol)
   Genes: WP_055422713.1 or WP_055422741.1

8. Isocitrate dehydrogenase (NADP), EC 1.1.1.42
   Isocitrate + NADP+ <=> 2-Oxoglutarate + CO2 + NADPH  (cytosol)
   Genes: WP_055424077.1

9. 2-Oxogluterate dehydrogenase, EC 2.3.1.61
   2-Oxoglutarate + CoA + NAD+ => CO2 + NADH + Succinyl-CoA  (cytosol)
   Genes: (WP_055423581.1 and WP_055423664.1 and WP_055423665.1) or (WP_055423664.1 and WP_055423665.1 and WP_055423666.1)

10. Aconitase (half-reaction A, Citrate hydro-lyase), EC 4.2.1.3
   Citrate <=> Cis-Aconitate + H2O  (cytosol)
   Genes: WP_055422713.1 or WP_055422741.1